# Alanine, aspartate and glutamate metabolism - Pantoea phytostimulans
KEGG pathway pphi00250
Organism: Pantoea phytostimulans (Prokaryotes > Bacteria > Enterobacteria > Pantoea)
Projected from a reference pathway through KEGG orthologs, so not all of it need apply to this organism.
Only part of this genome's gene assignments is listed here.
Class: Metabolism > Amino acid metabolism

Reactions
- 4-Aminobutanoate <=> Succinate semialdehyde. 4-Aminobutanoate + 2-Oxoglutarate <=> Succinate semialdehyde + L-Glutamate (R01648, EC 2.6.1.19). Catalysed by 4-aminobutyrate aminotransferase / (S)-3-amino-2-methylpropionate transaminase / 5-aminovalerate transaminase: gabT (ACF2G4_07450).
- L-Glutamate => L-Glutamine. ATP + L-Glutamate + Ammonia <=> ADP + Orthophosphate + L-Glutamine (R00253, EC 6.3.1.2). Catalysed by glutamine synthetase: glnA (ACF2G4_14235).
- L-Glutamine => Ammonia + L-Glutamate. L-Glutamine + H2O <=> L-Glutamate + Ammonia (R00256, EC 6.3.5.5). Catalysed by carbamoyl-phosphate synthase large subunit: carB (ACF2G4_17530); carbamoyl-phosphate synthase small subunit: carA (ACF2G4_17525).
- L-Glutamine => Carbamoyl phosphate. 2 ATP + L-Glutamine + HCO3- + H2O <=> 2 ADP + Orthophosphate + L-Glutamate + Carbamoyl phosphate (R00575, EC 6.3.5.5). Catalysed by carbamoyl-phosphate synthase large subunit: carB; carbamoyl-phosphate synthase small subunit: carA.
- 2-Oxoglutaramate => 2-Oxoglutarate. 2-Oxoglutaramate + H2O <=> 2-Oxoglutarate + Ammonia (R00269, EC 3.5.1.3). Catalysed by omega-amidase: ACF2G4_18465.
- L-Glutamine => D-Glucosamine 6-phosphate. L-Glutamine + D-Fructose 6-phosphate <=> L-Glutamate + D-Glucosamine 6-phosphate (R00768, EC 2.6.1.16). Catalysed by glutamine---fructose-6-phosphate transaminase (isomerizing): glmS (ACF2G4_14455).
- L-Glutamine => 5-Phosphoribosylamine. 5-Phosphoribosylamine + Diphosphate + L-Glutamate <=> L-Glutamine + 5-Phospho-alpha-D-ribose 1-diphosphate + H2O (R01072, EC 2.4.2.14). Catalysed by amidophosphoribosyltransferase: purF (ACF2G4_08635).
- (S)-1-Pyrroline-5-carboxylate <=> L-Glutamate. (S)-1-Pyrroline-5-carboxylate + NAD+ + 2 H2O <=> L-Glutamate + NADH + H+ (R00707, EC 1.2.1.88). Catalysed by RHH-type transcriptional regulator, proline utilization regulon repressor / proline dehydrogenase / delta 1-pyrroline-5-carboxylate dehydrogenase: putA (ACF2G4_06895).
- (S)-1-Pyrroline-5-carboxylate <=> L-Glutamate. (S)-1-Pyrroline-5-carboxylate + NADP+ + 2 H2O <=> L-Glutamate + NADPH + H+ (R00708, EC 1.2.1.88). Catalysed by RHH-type transcriptional regulator, proline utilization regulon repressor / proline dehydrogenase / delta 1-pyrroline-5-carboxylate dehydrogenase: putA.
- 2-Oxosuccinamate => Oxaloacetate. 2-Oxosuccinamate + H2O <=> Oxaloacetate + Ammonia (R00348, EC 3.5.1.3). Catalysed by omega-amidase: ACF2G4_18465.
- L-Aspartate => Oxaloacetate. L-Aspartate + H2O + Oxygen <=> Oxaloacetate + Ammonia + Hydrogen peroxide (R00357, EC 1.4.3.16). Catalysed by L-aspartate oxidase: nadB (ACF2G4_09845).
- L-Asparagine => L-Aspartate. L-Asparagine + H2O <=> L-Aspartate + Ammonia (R00485, EC 3.5.1.1). Catalysed by L-asparaginase: ansA (ACF2G4_06175).
- L-Aspartate => Fumarate. L-Aspartate <=> Fumarate + Ammonia (R00490, EC 4.3.1.1). Catalysed by aspartate ammonia-lyase: aspA (ACF2G4_16305).
- L-Aspartate <=> L-Asparagine. ATP + L-Aspartate + L-Glutamine + H2O <=> AMP + Diphosphate + L-Asparagine + L-Glutamate (R00578, EC 6.3.5.4). Catalysed by asparagine synthase (glutamine-hydrolysing): asnB (ACF2G4_01465).
- N6-(1,2-Dicarboxyethyl)-AMP => Fumarate. N6-(1,2-Dicarboxyethyl)-AMP <=> Fumarate + AMP (R01083, EC 4.3.2.2). Catalysed by adenylosuccinate lyase: purB (ACF2G4_03495).
- L-Aspartate => N-Carbamoyl-L-aspartate. Carbamoyl phosphate + L-Aspartate <=> Orthophosphate + N-Carbamoyl-L-aspartate (R01397, EC 2.1.3.2). Catalysed by aspartate carbamoyltransferase catalytic subunit: pyrB (ACF2G4_16835); aspartate carbamoyltransferase regulatory subunit: pyrI (ACF2G4_16830).
- N-(L-Arginino)succinate => Fumarate. N-(L-Arginino)succinate <=> Fumarate + L-Arginine (R01086, EC 4.3.2.1). Catalysed by argininosuccinate lyase: argH (ACF2G4_13790).
